# Photosynthesis > photophosphorylation > photosystem I > PS-I complex > component PsaE

Organism: Populus trichocarpa
Source: MapMan bin assignment (PLAZA 5.0)

Genes assigned to this bin (1):
- LOC7471200 (photosystem I reaction center subunit IV A, chloroplastic)

Identifier: 1.1.4.2.5
Parent bin: Photosynthesis > photophosphorylation > photosystem I > PS-I complex
